Polycomb repressive complex - Dermacentor albipictus (winter tick)
KEGG pathway dalb03083
Organism: Dermacentor albipictus (winter tick) (Eukaryotes > Animals > other Arthropods > Chelicerates)
The steps and any description are KEGG's general ones. This genome's genes are matched to them by orthology.
Class: Genetic Information Processing > Chromosome

## Genes
* E(z) (135897279): (RefSeq) histone-lysine N-methyltransferase EZH2 isoform X1 [K11430; EC 2.1.1.356]
* 135908099: polycomb protein eed-like isoform X1 [K11462]
* Su(z)12 (135920129): (RefSeq) polycomb protein suz12 isoform X1 [K11463]
* Caf1-55 (135917250): (RefSeq) chromatin assembly factor 1 p55 subunit [K10752]
* Pcl (135914194): (RefSeq) metal-response element-binding transcription factor 2 isoform X1 [K11485]
* caly (135896133): (RefSeq) ubiquitin carboxyl-terminal hydrolase calypso [K08588; EC 3.4.19.12]
* sxc (135900626): (RefSeq) UDP-N-acetylglucosamine--peptide N-acetylglucosaminyltransferase 110 kDa subunit isoform X1 [K09667; EC 2.4.1.255]
* Hcf (139060163): (RefSeq) host cell factor 1 [K14966]
* 135899086: transcriptional repressor protein YY1-like isoform X1 [K09201]
* FoxK (135910373): (RefSeq) forkhead box protein K1 [K09404]
* Sce (135915173): (RefSeq) E3 ubiquitin-protein ligase RING2 [K10695; EC 2.3.2.27]
* 135915023: polycomb complex protein BMI-1-like [K11459]
* Scm (139059827): (RefSeq) polycomb protein SCMH1 isoform X1 [K11461]
* 135911192: scm-like with four MBT domains protein 2 isoform X1 [K26269]
* 139057326: MBT domain-containing protein 1-like isoform X1 [K26269]
* 135906719: uncharacterized protein [K06689; EC 2.3.2.23]
* [EC:2.3.2.23]
* 135906775: ubiquitin-conjugating enzyme E2-17 kDa [K06689; EC 2.3.2.23]
* 135909736: uncharacterized protein [K06689; EC 2.3.2.23]
* 135919172: ubiquitin-conjugating enzyme E2-17 kDa-like [K06689; EC 2.3.2.23]
* 139048427: ubiquitin-conjugating enzyme E2 D2-like isoform X1 [K06689; EC 2.3.2.23]
* 139048752: ubiquitin-conjugating enzyme E2-17 kDa-like [K06689; EC 2.3.2.23]
* 139048753: ubiquitin-conjugating enzyme E2 D2-like [K06689; EC 2.3.2.23]
* 139060113: ubiquitin-conjugating enzyme E2-17 kDa isoform X1 [K06689; EC 2.3.2.23]
* 135906208: ubiquitin carboxyl-terminal hydrolase 16-like [K11844; EC 3.4.19.12]
* RYBP (135914449): (RefSeq) YY1-associated factor 2 [K11468]
* 135919319: lysine-specific demethylase 2A-like isoform X1 [K10276; EC 1.14.11.27]
* 135907345: S-phase kinase-associated protein 1-like [K03094]
* SkpA (135908457): (RefSeq) S-phase kinase-associated protein 1 isoform X1 [K03094]
* Usp7 (135913707): (RefSeq) ubiquitin carboxyl-terminal hydrolase 7 isoform X1 [K11838; EC 3.4.19.12]
* l(3)73Ah (135900811): (RefSeq) polycomb group RING finger protein 3 [K11488]
* CkIIbeta (135917615): (RefSeq) casein kinase II subunit beta [K03115]
* wap (135914632): (RefSeq) DDB1- and CUL4-associated factor 7 [K11805]
* 139057422: testis-expressed protein 10 homolog isoform X1 [K14827]
* nej (135917495): (RefSeq) CREB-binding protein isoform X2 [K04498; EC 2.3.1.48]
* Dp (139054480): (RefSeq) transcription factor Dp-1 [K04683]
* 139047943: protein max-like isoform X1 [K04453]
* l(3)mbt (135896451): (RefSeq) lethal(3)malignant brain tumor-like protein 3 isoform X1 [K24387]
* 135895892: chromobox protein homolog 1-like isoform X1 [K11586]
* 135899624: chromobox protein homolog 1-like [K11586]
* wds (139052809): (RefSeq) WD repeat-containing protein 5 [K14963]
* 139060961: histone deacetylase 1-like isoform X1 [K06067; EC 3.5.1.98]
